EMBL GEMs Cellulophaga lytica DSM 7489: Riboflavin metabolism
Organism: Cellulophaga lytica DSM 7489
3 reactions and 3 genes.
The model file names no subsystems; reactions are grouped by the subsystem or pathway that their identifiers have in BiGG, VMH, KEGG or MetaCyc, so a group may be only a fragment of its pathway.

reaction | equation | compartment | EC | gene rule | PMID
ACP1_FMN: ACP1 FMN | FMN + H2O -> Phosphate + Riboflavin | cytosol | 3.1.3.2 | surE | -
GTPCII: GTP cyclohydrolase II | GTP + 3 H2O -> Formate + 2 H+ + Diphosphate + 2 5 Diamino 6 hydroxy 4 5 phosphoribosylamino pyrimidine | cytosol | - | ribB | -
DHPPDA: Diaminohydroxyphosphoribosylaminopyrimidine deaminase | H+ + H2O + 2 5 Diamino 6 hydroxy 4 5 phosphoribosylamino pyrimidine -> 5-Amino-6-(5'-phosphoribosylamino)uracil + Ammonium | cytosol | - | ribD | -